Organism: Lotus japonicus
Source: MapMan bin assignment (MapMan store resource 543)

MAP-kinase (8):
lotjagi1g1v0068800, lotjagi4g1v0392500, lotjagi1g1v0334000, lotjagi4g1v0352400, lotjagi4g1v0421000, lotjagi1g1v0662200, lotjagi1g1v0533600, lotjagi6g1v0095400

MapMan bin: Protein modification > phosphorylation > protein dual-specifity phosphatase families
Identifier: 18.4.27
Parent bin: Protein modification > phosphorylation
Child terms with annotated genes: Protein modification > phosphorylation > protein dual-specifity phosphatase families > MAP-kinase phosphatase (8)
